LPS lipid A biosynthesis in Paenibacillus kribbensis

Class: Bacterial outer membrane biogenesis. Proteins placed by automatic annotation (unreviewed entries).

Member: glucosamine-1-phosphate N-acetyltransferase (EC 2.3.1.157); UDP-N-acetylglucosamine diphosphorylase (EC 2.7.7.23). Genes: glmU (B4V02_25050, A0A222WSV9)
  alpha-D-glucosamine 1-phosphate + acetyl-CoA = N-acetyl-alpha-D-glucosamine 1-phosphate + CoA + H(+) [RHEA:13725]
  N-acetyl-alpha-D-glucosamine 1-phosphate + UTP + H(+) = UDP-N-acetyl-alpha-D-glucosamine + diphosphate [RHEA:13509]
